L-methionine biosynthesis via de novo pathway in Lacicoccus alkaliphilus DSM 16010

Class: Amino-acid biosynthesis. Proteins placed by automatic annotation (unreviewed entries).

Sub-pathway: L-homoserine from L-aspartate
Step 1 of 3: aspartate kinase (EC 2.7.2.4). Genes: SAMN02745189_00551 (A0A1M7BQY8)
  L-aspartate + ATP = 4-phospho-L-aspartate + ADP [RHEA:23776]
Step 2 of 3: aspartate-semialdehyde dehydrogenase (EC 1.2.1.11). Genes: asd (SAMN02745189_00322, A0A1M7B1X1)
  L-aspartate 4-semialdehyde + phosphate + NADP(+) = 4-phospho-L-aspartate + NADPH + H(+) [RHEA:24284]
Step 3 of 3: homoserine dehydrogenase (EC 1.1.1.3). Genes: SAMN02745189_00550 (A0A1M7BR17)
  L-homoserine + NADP(+) = L-aspartate 4-semialdehyde + NADPH + H(+) [RHEA:15761]

Sub-pathway: O-acetyl-L-homoserine from L-homoserine
Step 1 of 1: homoserine O-acetyltransferase (EC 2.3.1.31). Genes: metAA (SAMN02745189_01122, A0A1M7E6Y5)
  L-homoserine + acetyl-CoA = O-acetyl-L-homoserine + CoA [RHEA:13701]
